Organism: Chondrus crispus
Source: MapMan bin assignment (Mercator4 X4, Ensembl Plants 39)

Genes assigned to this bin (1):
- CHC_T00004339001 (hypothetical protein)

MapMan bin: RNA biosynthesis > organelle machineries > RNA polymerase activities > plastid-encoded RNA polymerase (PEP) complex > regulatory co-factors > TAC13 component
Identifier: 15.9.1.2.3.4
Parent bin: RNA biosynthesis > organelle machineries > RNA polymerase activities > plastid-encoded RNA polymerase (PEP) complex > regulatory co-factors
